Ligand: INSL3
Organism: Sus scrofa
Protein name: Insulin-like 3

Receptors in cell-cell communication lists:
- RXFP1: listed by ConnectomeDB2025; inferred from the human pair; PMID 16411781
- RXFP2: listed by ConnectomeDB2025; inferred from the human pair; PMID 12114498, 15649866, 16411781, 20560146
- RXFP3: listed by ConnectomeDB2025; inferred from the human pair; PMID 16411781